One subsystem of 33028.46 (emmamglass/ProbioticsAndWomensHealth), a genome-scale metabolic model of Staphylococcus saccharolyticus: 7 reactions and 15 genes.
The model file names no subsystems; reactions are grouped by the subsystem or pathway that their identifiers have in BiGG, VMH, KEGG or MetaCyc, so a group may be only a fragment of its pathway.
Gene identifiers with a prefix, such as sep:SE0319, appear to be sequence matches in KEGG and can belong to other species.

1. CTP:D-ribitol-5-phosphate cytidylyltransferase, EC 2.7.7.40
   Ribitol 5-phosphate + CTP <=> CDP-ribitol + PPi  (cytosol)
   Genes: sep:SE0319 or ser:SERP0196 or suk:SAA6008_00224

2. 2,5-dioxopentanoate:NADP+ 5-oxidoreductase, EC 1.2.1.26, 1.2.1.3
   2,5-Dioxopentanoate + H2O + NADP <=> NADPH + 2-Oxoglutarate + 2 H+  (cytosol)
   Genes: scar:DWB96_04715 or scap:AYP1020_1196 or sep:SE1603 or sld:T261_0279 or ser:SERP1729 or ser:SERP2084

3. Xylulokinase, EC 2.7.1.17
   D-Lyxulose + ATP <=> ADP + H+ + D-Xylulose5-phosphate  (cytosol)
   Genes: scar:DWB96_02180 or seps:DP17_1017

4. D-Ribitol-5-phosphate:NADP+ 2-oxidoreductase, EC 1.1.1.137, 1.1.1.405
   NADP + Ribitol 5-phosphate <=> NADPH + H+ + D-Ribulose5-phosphate  (cytosol)
   Genes: ser:SERP0197 or sep:SE0320

5. ATP:D-ribulose 5-phosphotransferase, EC 2.7.1.16
   alpha-D-Ribulose + ATP <=> ADP + H+ + D-Ribulose5-phosphate  (cytosol)
   Genes: scap:AYP1020_1521

6. GALU, EC 2.7.7.9
   UTP + Glucose-1-phosphate <=> PPi + UDP-glucose  (cytosol)
   Genes: scar:DWB96_02355

7. ATP:L-ribulose 5-phosphotransferase, EC 2.7.1.16
   L-Ribulose + ATP <=> L-ribulose-5-phosphate + ADP + H+  (cytosol)
   Genes: scap:AYP1020_1521

Genes: sep:SE0319, ser:SERP0196, suk:SAA6008_00224, scar:DWB96_04715, scap:AYP1020_1196, sep:SE1603, sld:T261_0279, ser:SERP1729, ser:SERP2084, scar:DWB96_02180, seps:DP17_1017, ser:SERP0197, sep:SE0320, scar:DWB96_02355, scap:AYP1020_1521

Subsystem: Pentose and glucuronate interconversions